A KEGG organism pathway
Organism: Arachidicoccus terrestris (Prokaryotes > Bacteria > Bacteroidota > Arachidicoccus)
The steps and any description are KEGG's general ones. This genome's genes are matched to them by orthology.

[Reactions]
- Acetyl-CoA <=> Acetoacetyl-CoA. 2 Acetyl-CoA <=> CoA + Acetoacetyl-CoA (R00238, EC 2.3.1.9). Catalysed by acetyl-CoA C-acetyltransferase: K9M52_01810.
- (S)-3-Hydroxy-3-methylglutaryl-CoA => Acetoacetate + Acetyl-CoA. (S)-3-Hydroxy-3-methylglutaryl-CoA <=> Acetyl-CoA + Acetoacetate (R01360, EC 4.1.3.4). Catalysed by hydroxymethylglutaryl-CoA lyase: K9M52_15480.
- Succinate semialdehyde => Succinate. Succinate semialdehyde + NAD+ + H2O <=> Succinate + NADH + H+ (R00713, EC 1.2.1.16). Catalysed by succinate-semialdehyde dehydrogenase / glutarate-semialdehyde dehydrogenase: K9M52_00560.
- Succinate semialdehyde => Succinate. Succinate semialdehyde + NADP+ + H2O <=> Succinate + NADPH + H+ (R00714, EC 1.2.1.16, 1.2.1.79). Catalysed by succinate-semialdehyde dehydrogenase / glutarate-semialdehyde dehydrogenase: K9M52_00560.
- Acetoacetate <=> Acetoacetyl-CoA. Succinyl-CoA + Acetoacetate <=> Succinate + Acetoacetyl-CoA (R00410, EC 2.8.3.5). Catalysed by 3-oxoacid CoA-transferase subunit A: K9M52_15850; 3-oxoacid CoA-transferase subunit B: K9M52_15845.
- Succinate <=> Fumarate. Quinone + Succinate <=> Hydroquinone + Fumarate (R02164, EC 1.3.5.1). Catalysed by succinate dehydrogenase flavoprotein subunit: K9M52_17425; succinate dehydrogenase iron-sulfur subunit: K9M52_17430; succinate dehydrogenase cytochrome b subunit: K9M52_17420.
- Pyruvate => (S)-2-Acetolactate. (S)-2-Acetolactate + CO2 <=> 2 Pyruvate (R00226, EC 2.2.1.6). Catalysed by acetolactate synthase I/II/III large subunit: ilvB (K9M52_16335); acetolactate synthase I/III small subunit: ilvN (K9M52_16340).
- Crotonoyl-CoA <=> (S)-3-Hydroxybutanoyl-CoA. (S)-3-Hydroxybutanoyl-CoA <=> Crotonoyl-CoA + H2O (R03026, EC 4.2.1.150, 4.2.1.17). Catalysed by short-chain-enoyl-CoA hydratase: K9M52_06455; 3-hydroxyacyl-CoA dehydrogenase / enoyl-CoA hydratase / 3-hydroxybutyryl-CoA epimerase: K9M52_06435.
- (S)-3-Hydroxybutanoyl-CoA <=> Acetoacetyl-CoA. (S)-3-Hydroxybutanoyl-CoA + NAD+ <=> Acetoacetyl-CoA + NADH + H+ (R01975, EC 1.1.1.35). Catalysed by 3-hydroxyacyl-CoA dehydrogenase / enoyl-CoA hydratase / 3-hydroxybutyryl-CoA epimerase: K9M52_06435.
- (S)-3-Hydroxybutanoyl-CoA <=> (R)-3-Hydroxybutanoyl-CoA (R03276, EC 5.1.2.3). Catalysed by 3-hydroxyacyl-CoA dehydrogenase / enoyl-CoA hydratase / 3-hydroxybutyryl-CoA epimerase: K9M52_06435.

Name of this pathway: Butanoate metabolism - Arachidicoccus terrestris
KEGG pathway atee00650
Class: Metabolism > Carbohydrate metabolism
